Glycolysis / Gluconeogenesis in Leucobacter sp.
Subsystem of Leucobacter sp. isolate H4 (Dengtongchu/Genome-metabolic-model), a genome-scale metabolic model of Leucobacter sp.. It holds 19 reactions and 23 genes.
The model file names no subsystems; reactions are grouped by the subsystem or pathway that their identifiers have in BiGG, VMH, KEGG or MetaCyc, so a group may be only a fragment of its pathway.

1. Enolase, EC 4.2.1.11
   D-Glycerate 2-phosphate <-> H2O + Phosphoenolpyruvate  (cytosol)
   Genes: XPP26492_1

2. Pyruvate kinase, EC 2.7.1.40
   ADP + H+ + Phosphoenolpyruvate -> ATP + Pyruvate  (cytosol)
   Genes: XPP25768_1

3. L-lactate dehydrogenase, EC 1.1.1.27
   L-Lactate + Nicotinamide adenine dinucleotide <-> H+ + Nicotinamide adenine dinucleotide - reduced + Pyruvate  (cytosol)
   Genes: XPP26488_1 or XPP27254_1

4. Pyruvate dehydrogenase, EC 1.2.1.51, 1.2.4.1, 1.8.1.4, 2.3.1.12
   Coenzyme A + Nicotinamide adenine dinucleotide + Pyruvate -> Acetyl-CoA + CO2 + Nicotinamide adenine dinucleotide - reduced  (cytosol)
   Genes: XPP27139_1 or (XPP25931_1 and XPP27171_1) or (XPP25932_1 and XPP25955_1)

5. Glucose-1-phosphatase, EC 3.1.3.10
   D-Glucose 1-phosphate + H2O -> D-Glucose + Phosphate  (cytosol)
   Genes: XPP26719_1

6. Hexokinase (D-glucose:ATP), EC 2.7.1.1, 2.7.1.2
   ATP + D-Glucose -> ADP + D-Glucose 6-phosphate + H+  (cytosol)
   Genes: XPP25461_1

7. Glucose-6-phosphate phosphatase, EC 3.1.3.58, 3.1.3.9
   D-Glucose 6-phosphate + H2O -> D-Glucose + Phosphate  (cytosol)
   Genes: XPP25461_1

8. Glucose-6-phosphate isomerase, EC 5.3.1.9
   D-Glucose 6-phosphate <-> D-Fructose 6-phosphate  (cytosol)
   Genes: XPP25864_1

9. Glucose 6 phosphate isomerase, EC 5.3.1.9
   Beta D glucose 6 phosphate <-> D-Fructose 6-phosphate  (cytosol)
   Genes: XPP25864_1

10. Phosphofructokinase, EC 2.7.1.11
   ATP + D-Fructose 6-phosphate -> ADP + D-Fructose 1,6-bisphosphate + H+  (cytosol)
   Genes: XPP27803_1

11. Fructose-bisphosphate aldolase, EC 4.1.2.13
   D-Fructose 1,6-bisphosphate <-> Dihydroxyacetone phosphate + Glyceraldehyde 3-phosphate  (cytosol)
   Genes: XPP26658_1

12. Triose-phosphate isomerase, EC 5.3.1.1
   Dihydroxyacetone phosphate <-> Glyceraldehyde 3-phosphate  (cytosol)
   Genes: XPP25867_1 or XPP25868_1

13. Glyceraldehyde-3-phosphate dehydrogenase, EC 1.2.1.12, 1.2.1.59
   Glyceraldehyde 3-phosphate + Nicotinamide adenine dinucleotide + Phosphate <-> 3-Phospho-D-glyceroyl phosphate + H+ + Nicotinamide adenine dinucleotide - reduced  (cytosol)
   Genes: XPP25943_1

14. Phosphoglycerate kinase, EC 2.7.2.3
   3-Phospho-D-glycerate + ATP <-> 3-Phospho-D-glyceroyl phosphate + ADP  (cytosol)
   Genes: XPP25868_1

15. Fructose-bisphosphatase, EC 3.1.3.11
   D-Fructose 1,6-bisphosphate + H2O -> D-Fructose 6-phosphate + Phosphate  (cytosol)
   Genes: XPP26358_1 or XPP26657_1 or XPP26719_1

16. Glycine-cleavage complex, EC 1.8.1.4
   Dihydrolipolprotein H2S2X + Nicotinamide adenine dinucleotide -> H+ + Lipoylprotein S2X + Nicotinamide adenine dinucleotide - reduced  (cytosol)
   Genes: XPP27784_1

17. Glucose-1-phosphate adenylyltransferase, EC 2.7.7.27
   ATP + D-Glucose 1-phosphate + H+ -> ADPglucose + Diphosphate  (cytosol)
   Genes: XPP27508_1

18. Phosphoenolpyruvate carboxykinase (GTP), EC 4.1.1.32
   GTP + Oxaloacetate -> CO2 + GDP + Phosphoenolpyruvate  (cytosol)
   Genes: XPP26486_1

19. Phosphoglycerate mutase, EC 5.4.2.1, 5.4.2.11, 5.4.2.12
   D-Glycerate 2-phosphate <-> 3-Phospho-D-glycerate  (cytosol)
   Genes: XPP27709_1